# Endocytosis - Chlorella variabilis
KEGG pathway cvr04144
Organism: Chlorella variabilis (Eukaryotes > Plants > Green algae > Trebouxiophyceae)
Projected from a reference pathway through KEGG orthologs, so not all of it need apply to this organism.
Class: Cellular Processes > Transport and catabolism

Interactions and regulation (reference wiring, genes placed by orthology):
- Key: -> activation, -| inhibition, => induced expression, =| repressed expression, --- binding, -+- dissociation, ..> indirect effect, -/- lost interaction, ... state change.
- CHLNCDRAFT_51181 [CHMP5] --- CHLNCDRAFT_134244 [VPS4]
- CHLNCDRAFT_134244 [VPS4] --- CHLNCDRAFT_133608 [VTA1]

Genes:
- CHLNCDRAFT_28877: hypothetical protein [K00889; EC 2.7.1.68]
- CHLNCDRAFT_139336: hypothetical protein [K04646]
- CHLNCDRAFT_32691: hypothetical protein [K11824]
- CHLNCDRAFT_35389: hypothetical protein [K11826]
- CHLNCDRAFT_145001: hypothetical protein [K11827]
- CHLNCDRAFT_136571: hypothetical protein [K19366]
- CHLNCDRAFT_145242: heat shock protein 70B [K03283]
- CHLNCDRAFT_32920: heat shock protein 70 [K03283]
- CHLNCDRAFT_48993: hypothetical protein [K03283]
- CHLNCDRAFT_56032: heat shock protein 70 [K03283]
- CHLNCDRAFT_57615: hypothetical protein [K03283]
- CHLNCDRAFT_133211: hypothetical protein [K18467]
- CHLNCDRAFT_30650: hypothetical protein [K18466]
- CHLNCDRAFT_54198: hypothetical protein [K18468]
- CHLNCDRAFT_139910: hypothetical protein [K07897; EC 3.6.5.2]
- CHLNCDRAFT_35566: hypothetical protein [K07897; EC 3.6.5.2]
- CHLNCDRAFT_139682: hypothetical protein [K12183]
- CHLNCDRAFT_134799: hypothetical protein [K12184]
- CHLNCDRAFT_135677: hypothetical protein [K12185]
- CHLNCDRAFT_36297: hypothetical protein [K12188]
- CHLNCDRAFT_19023: hypothetical protein [K12189]
- CHLNCDRAFT_144767: hypothetical protein [K12195]
- CHLNCDRAFT_56197: hypothetical protein [K12193]
- CHLNCDRAFT_30464: hypothetical protein [K12191]
- CHLNCDRAFT_138002: hypothetical protein [K12192]
- CHLNCDRAFT_134244: hypothetical protein [K12196]
- CHLNCDRAFT_133608: hypothetical protein [K12199]
- CHLNCDRAFT_51181: hypothetical protein [K12198]
- CHLNCDRAFT_141882: hypothetical protein [K12200]
- CHLNCDRAFT_59686: hypothetical protein [K17917]
- CHLNCDRAFT_138568: hypothetical protein [K05704; EC 2.7.10.2]
- CHLNCDRAFT_33853: hypothetical protein [K12483]
- CHLNCDRAFT_22879: hypothetical protein [K12479]
- CHLNCDRAFT_33935: hypothetical protein [K07901]
- CHLNCDRAFT_33302: hypothetical protein [K07904]
- CHLNCDRAFT_54344: hypothetical protein [K12489]
- CHLNCDRAFT_35815: hypothetical protein [K18442]
- CHLNCDRAFT_133932: hypothetical protein [K18443]
- CHLNCDRAFT_35570: hypothetical protein [K07937]
- CHLNCDRAFT_49011: hypothetical protein [K07937]
